# Zeatin biosynthesis - Arabidopsis lyrata (lyrate rockcress)
KEGG pathway aly00908
Organism: Arabidopsis lyrata (lyrate rockcress) (Eukaryotes > Plants > Eudicots > Mustard family)
Derived from the reference map by orthology, which does not show that the pathway is active here.
Class: Metabolism > Metabolism of terpenoids and polyketides

Zeatin is a member of the cytokinin family, a class of phytohormones involved in various processes of growth and development in plants. Most abundant cytokinins are adenine-type, where the N6 position of adenine is substituted with an isoprenoid, such as in zeatin, or an aromatic side chain, such as in kinetin. Zeatin can be synthesized in two different pathways: the tRNA pathway and the AMP pathway. In the tRNA pathway zeatin is a recycled product of isopentenylated tRNAs. In the AMP pathway zeatin is synthesized from an isopentenyl donor, dimethylallyl diphosphate (DMAPP), and AMP, ADP, or ATP by isopentenyltransferases. After synthesis cytokinins can be glucosylated.

Reactions
* Dimethylallyl diphosphate + tRNA => tRNA containing 6-isopentenyladenosine. Dimethylallyl diphosphate + tRNA adenine <=> Diphosphate + tRNA containing 6-isopentenyladenosine (R01122, EC 2.5.1.75). Catalysed by tRNA dimethylallyltransferase: 9310046, 9315206.
* Dimethylallyl diphosphate + AMP => N6-(delta2-Isopentenyl)-adenosine 5'-monophosphate. Dimethylallyl diphosphate + AMP <=> Diphosphate + N6-(delta2-Isopentenyl)-adenosine 5'-monophosphate (R04038, EC 2.5.1.27). Catalysed by adenylate dimethylallyltransferase (cytokinin synthase): 9324728, 9319508, 9321363, 9303727, 9309993, 9314564.
* N6-(delta2-Isopentenyl)-adenosine 5'-monophosphate => trans-Zeatin riboside monophosphate. N6-(delta2-Isopentenyl)-adenosine 5'-monophosphate + [Reduced NADPH---hemoprotein reductase] + Oxygen <=> trans-Zeatin riboside monophosphate + [Oxidized NADPH---hemoprotein reductase] + H2O (R08055). Catalysed by cytokinin trans-hydroxylase: 9323168, 9304846.
* Zeatin + UDP-glucose <=> trans-Zeatin-7-beta-D-glucoside + UDP (R08075, EC 2.4.1.-). Catalysed by cytokinin-N-glucosyltransferase: 9309297.
* Dihydrozeatin + UDP-glucose => UDP + Dihydrozeatin-O-glucoside. Dihydrozeatin + UDP-glucose <=> Dihydrozeatin-O-glucoside + UDP (R08076, EC 2.4.1.-). Catalysed by UDP-glucosyltransferase 73C: 9317535, 9317533, 9317534, 9313972; UDP-glucosyltransferase 85A: 110230107, 9323796, 9327177, 9326572, 9329284, 9329285, 9329283, 9329282.
* N6-(Delta2-Isopentenyl)-adenine => 3-Methyl-2-butenal + Adenine. N6-(Delta2-Isopentenyl)-adenine + H2O + Acceptor <=> Adenine + 3-Methyl-2-butenal + Reduced acceptor (R05708, EC 1.5.99.12). Catalysed by cytokinin dehydrogenase: 9325089, 9305487, 9317846, 9308045, 9312791, 9322103, 9302249.
* Dimethylallyl diphosphate + ATP => Isopentenyladenosine-5'-triphosphate. Dimethylallyl diphosphate + ATP <=> Isopentenyladenosine-5'-triphosphate + Diphosphate (R08051, EC 2.5.1.112). Catalysed by adenylate dimethylallyltransferase (cytokinin synthase): 9324728, 9319508, 9321363, 9303727, 9309993, 9314564.
* Isopentenyladenosine-5'-triphosphate => trans-Zeatin riboside triphosphate. Isopentenyladenosine-5'-triphosphate + [Reduced NADPH---hemoprotein reductase] + Oxygen <=> trans-Zeatin riboside triphosphate + [Oxidized NADPH---hemoprotein reductase] + H2O (R08053). Catalysed by cytokinin trans-hydroxylase: 9323168, 9304846.
* Isopentenyladenosine-5'-diphosphate => trans-Zeatin riboside diphosphate. Isopentenyladenosine-5'-diphosphate + [Reduced NADPH---hemoprotein reductase] + Oxygen <=> trans-Zeatin riboside diphosphate + [Oxidized NADPH---hemoprotein reductase] + H2O (R08054). Catalysed by cytokinin trans-hydroxylase: 9323168, 9304846.
* Dimethylallyl diphosphate + ADP => Isopentenyladenosine-5'-diphosphate. Dimethylallyl diphosphate + ADP <=> Isopentenyladenosine-5'-diphosphate + Diphosphate (R08052, EC 2.5.1.112). Catalysed by adenylate dimethylallyltransferase (cytokinin synthase): 9324728, 9319508, 9321363, 9303727, 9309993, 9314564.

Compounds on the reference map, across all species
ATP; ADP; UDP; S-Adenosyl-L-methionine; AMP; UDP-glucose; Acetate; Adenine; 5'-Methylthioadenosine; UDP-D-xylose; Dimethylallyl diphosphate; Zeatin; O-Acetyl-L-serine; Lupinate; Discadenine; Dihydrozeatin; O-beta-D-Xylosylzeatin; O-beta-D-Glucosylzeatin; N6-(Delta2-Isopentenyl)-adenine; tRNA containing 6-isopentenyladenosine; N6-(delta2-Isopentenyl)-adenosine 5'-monophosphate; 3-Methyl-2-butenal; cis-Zeatin; O-beta-D-Glucopyranosyl-cis-zeatin; Isopentenyladenosine-5'-triphosphate; Isopentenyladenosine-5'-diphosphate; Isopentenyl adenosine; trans-Zeatin riboside triphosphate; trans-Zeatin riboside diphosphate; trans-Zeatin riboside monophosphate; trans-Zeatin riboside; cis-Zeatin riboside monophosphate; trans-Zeatin-7-beta-D-glucoside; Dihydrozeatin riboside monophosphate; Dihydrozeatin riboside; Dihydrozeatin-O-glucoside; cis-Zeatin riboside; cis-Prenyl-tRNA; tRNA adenine

Related pathways
* Terpenoid backbone biosynthesis
